Carbohydrate-active enzymes of one genome, by CAZy family (locus or protein name [GenBank protein]).
Glycoside Hydrolases (GH) in 47 proteins; GlycosylTransferases (GT) in 25 proteins; Polysaccharide Lyases (PL) in 1 proteins; Carbohydrate Esterases (CE) in 5 proteins; Auxiliary Activitys (AA) in 2 proteins; Carbohydrate-Binding Modules (CBM) in 9 proteins

GH1 (7): F9293_04555 [QHT40180.1]; F9293_10945 [QHT41352.1]; F9293_08235 [QHT40859.1]; F9293_09735 [QHT41139.1]; F9293_14580 [QHT42013.1]; F9293_14480 [QHT41994.1]; F9293_14585 (AscB) [QHT42014.1]
GH2 (1): F9293_04015 (EbgA) [QHT40077.1]
GH3 (1): F9293_09760 [QHT41143.1]
GH4 (1): F9293_08855 [QHT40978.1]
GH13 (3): F9293_09175 [QHT41038.1]; F9293_08255 [QHT40862.1]; F9293_09170 [QHT41037.1]
GH18 (2): F9293_03555 [QHT39994.1]; F9293_14395 [QHT41978.1]
GH18+GH20 (1): F9293_00515 [QHT39445.1]
GH23 (2): F9293_08655 [QHT40940.1]; F9293_11275 [QHT41414.1]
GH25 (1): F9293_05970 [QHT40446.1]
GH25+CBM50+CBM50 (1): F9293_06570 [QHT40558.1]
GH31 (1): F9293_13395 [QHT41804.1]
GH32 (1): F9293_08250 [QHT42131.1]
GH35 (1): F9293_07185 [QHT40662.1]
GH38 (1): F9293_07660 [QHT40755.1]
GH63 (1): F9293_00325 [QHT39410.1]
GH65 (2): F9293_02215 [QHT39742.1]; F9293_11395 [QHT41437.1]
GH73 (2): F9293_05505 [QHT40358.1]; F9293_01180 [QHT39564.1]
GH73+CBM50 (1): F9293_08340 [QHT40878.1]
GH73+CBM50+CBM50 (1): F9293_04400 [QHT40149.1]
GH73+CBM50+CBM50+CBM50+CBM50+CBM50+CBM50 (1): F9293_12145 [QHT41574.1]
GH88 (1): F9293_05670 [QHT40389.1]
GH92 (1): F9293_05765 [QHT40406.1]
GH94 (1): F9293_09755 [QHT41142.1]
GH101 (1): F9293_07210 [QHT40667.1]
GH105 (1): F9293_14075 [QHT41920.1]
GH125 (1): F9293_07655 [QHT40754.1]
GH126 (1): F9293_11780 [QHT42161.1]
GH136 (1): F9293_05700 [QHT40395.1]
GH154 (1): F9293_05665 [QHT40388.1]
GH170 (3): F9293_05135 [QHT40289.1]; F9293_08580 [QHT40925.1]; F9293_12010 [QHT41549.1]
GHnc (1): F9293_13755 [QHT41864.1]
GT2 (9): F9293_03315 [QHT39954.1]; F9293_05960 [QHT40444.1]; F9293_05870 [QHT40426.1]; F9293_05905 [QHT40433.1]; F9293_04880 [QHT40240.1]; F9293_05880 [QHT40428.1]; F9293_05935 [QHT40439.1]; F9293_05990 [QHT40449.1]; F9293_11765 [QHT41501.1]
GT2+GT2 (2): F9293_05940 [QHT40440.1]; F9293_04885 [QHT40241.1]
GT4 (2): F9293_03430 [QHT39970.1]; F9293_03425 [QHT39969.1]
GT8 (2): F9293_07160 [QHT40657.1]; F9293_07155 [QHT40656.1]
GT26 (1): F9293_10080 [QHT41207.1]
GT28 (1): F9293_11075 (MurG) [QHT41378.1]
GT51 (3): F9293_10210 [QHT41231.1]; F9293_12735 [QHT41686.1]; F9293_07495 [QHT40723.1]
GT119 (4): F9293_05030 [QHT40269.1]; F9293_09450 [QHT41083.1]; F9293_04835 [QHT40232.1]; F9293_09445 [QHT41082.1]
GTnc (1): F9293_05875 [QHT40427.1]
CE4 (2): F9293_07120 [QHT40650.1]; F9293_13185 [QHT41769.1]
CE7 (1): F9293_09770 [QHT41145.1]
CE9 (2): F9293_02755 (NagA) [QHT39847.1]; F9293_09350 (NagA) [QHT41065.1]
AA10 (2): F9293_01530 [QHT39619.1]; F9293_14390 [QHT41977.1]
CBM32+PL8 (1): F9293_02820 [QHT39860.1]
CBM34+GH13 (1): F9293_09180 [QHT41039.1]
CBM50 (3): F9293_04910 [QHT40246.1]; F9293_14000 [QHT41908.1]; F9293_08525 [QHT40914.1]

This is Enterococcus faecalis JY32.